Protoheme biosynthesis in Pelodiscus sinensis

Class: Porphyrin-containing compound metabolism. Proteins placed by automatic annotation (unreviewed entries).

Sub-pathway: protoheme from protoporphyrin-IX
Step 1 of 1: protoporphyrin ferrochelatase (EC 4.98.1.1). Genes: ENSPSIG00000012667.1 (K7G1U4)
  heme b + 2 H(+) = protoporphyrin IX + Fe(2+) [RHEA:22584]
